# Sulfur metabolism - Enhydra lutris kenyoni (northern sea otter)
KEGG pathway elk00920
Organism: Enhydra lutris kenyoni (northern sea otter) (Eukaryotes > Animals > Mammals > Carnivora)
Projected from a reference pathway through KEGG orthologs, so not all of it need apply to this organism.
Class: Metabolism > Energy metabolism

Sulfur is an essential element for life and the metabolism of organic sulfur compounds plays an important role in the global sulfur cycle. Sulfur occurs in various oxidation states ranging from +6 in sulfate to -2 in sulfide (H2S). Sulfate reduction can occur in both an energy consuming assimilatory pathway and an energy producing dissimilatory pathway. The assimilatory pathway, which is found in a wide range of organisms, produces reduced sulfur compounds for the biosynthesis of S-containing amino acids and does not lead to direct excretion of sulfide. In the dissimilatory pathway, which is restricted to obligatory anaerobic bacterial and archaeal lineages, sulfate (or sulfur) is the terminal electron acceptor of the respiratory chain producing large quantities of inorganic sulfide. Both pathways start from the activation of sulfate by reaction with ATP to form adenylyl sulfate (APS). In the assimilatory pathway APS is converted to 3'-phosphoadenylyl sulfate (PAPS) and then reduced to sulfite, and sulfite is further reduced to sulfide by the assimilatory sulfite reductase. In the dissimilatory pathway APS is directly reduced to sulfite, and sulfite is further reduced to sulfide by the dissimilatory sulfite reductase. The capacity for oxidation of sulfur is quite widespread among bacteria and archaea, comprising phototrophs and chemolithoautotrophs. The SOX (sulfur-oxidation) system is a well-known sulfur oxidation pathway and is found in both photosynthetic and non-photosynthetic sulfur-oxidizing bacteria. Green sulfur bacteria and purple sulfur bacteria carry out anoxygenic photosynthesis with reduced sulfur compounds such as sulfide and elemental sulfur, as well as thiosulfate (in some species with the SOX system), as the electron donor for photoautotrophic growth. In some chemolithoautotrophic sulfur oxidizers (such as Thiobacillus denitrificans), it has been suggested that dissimilatory sulfur reduction enzymes operate in the reverse direction, forming a sulfur oxidation pathway from sulfite to APS and then to sulfate.

Reactions
  Sulfate <=> Adenylyl sulfate. ATP + Sulfate <=> Diphosphate + Adenylyl sulfate (R00529, EC 2.7.7.4). Catalysed by 3'-phosphoadenosine 5'-phosphosulfate synthase: 111144951, 111153873.
  Adenylyl sulfate => 3'-Phosphoadenylyl sulfate. ATP + Adenylyl sulfate <=> ADP + 3'-Phosphoadenylyl sulfate (R00509, EC 2.7.1.25). Catalysed by 3'-phosphoadenosine 5'-phosphosulfate synthase: 111144951, 111153873.
  3'-Phosphoadenylyl sulfate => Adenylyl sulfate. 3'-Phosphoadenylyl sulfate + H2O <=> Adenylyl sulfate + Orthophosphate (R00508, EC 3.1.3.7). Catalysed by 3'(2'), 5'-bisphosphate nucleotidase: 111151142; Golgi-resident PAP phosphatase: BPNT2 (111155448).
  Sulfite => Sulfate. Sulfite + Oxygen + H2O <=> Sulfate + Hydrogen peroxide (R00533, EC 1.8.3.1). Catalysed by sulfite oxidase: 111160228.
  Hydrogen sulfide => S-Sulfanylglutathione. Hydrogen sulfide + Glutathione + Quinone <=> S-Sulfanylglutathione + Hydroquinone (R11929, EC 1.8.5.8). Catalysed by eukaryotic sulfide quinone oxidoreductase: 111161095.
  S-Sulfanylglutathione => Sulfite. S-Sulfanylglutathione + Oxygen + H2O <=> Glutathione + Sulfite (R08678, EC 1.13.11.18). Catalysed by sulfur dioxygenase: ETHE1 (111139525).
  Methanethiol => Hydrogen sulfide. Methanethiol + Oxygen + H2O <=> Hydrogen sulfide + Formaldehyde + Hydrogen peroxide (R01851, EC 1.8.3.4). Catalysed by methanethiol oxidase: 111162036.
  Thiosulfate => Sulfite. Thiosulfate + Cyanide ion <=> Sulfite + Thiocyanate (R01931, EC 2.8.1.1). Catalysed by thiosulfate/3-mercaptopyruvate sulfurtransferase: 111157641, 111157571.

Compounds on the reference map, across all species
Acetate; Succinate; 3'-Phosphoadenylyl sulfate; Adenosine 3',5'-bisphosphate; Sulfate; L-Serine; Acetaldehyde; Sulfur; Sulfite; L-Cysteine; L-Homocysteine; Adenylyl sulfate; Taurine; L-Homoserine; Hydrogen sulfide; Thiosulfate; Methanethiol; Dimethyl sulfide; O-Acetyl-L-serine; O-Succinyl-L-homoserine; Trithionate; Tetrathionate; 2-(Methylthio)ethanesulfonate; S,S-Dimethyl-beta-propiothetin; 3-(Methylthio)propanoate; Dimethyl sulfone; Dimethyl sulfoxide; Methanesulfonic acid; Alkanesulfonate; S-Sulfanylglutathione; Polysulfide; 3-(Methylthio)propanoyl-CoA; 3-(Methylthio)acryloyl-CoA; Protein-trisulfide

Related pathways
  Glycine, serine and threonine metabolism; Cysteine and methionine metabolism
